Bacterial invasion of epithelial cells - Heterocephalus glaber (naked mole-rat)
KEGG pathway hgl05100
Organism: Heterocephalus glaber (naked mole-rat) (Eukaryotes > Animals > Mammals > Rodents)
The steps and any description are KEGG's general ones. This genome's genes are matched to them by orthology.
Class: Human Diseases > Infectious disease: bacterial

Interactions and regulation (reference wiring, genes placed by orthology):
  Key: -> activation, -| inhibition, => induced expression, =| repressed expression, --- binding, -+- dissociation, ..> indirect effect, -/- lost interaction, ... state change.
  Cdh1 -> Ctnnb1
  Ctnnb1 is linked to Ctnna2/Ctnna1/Ctnna3 and Arhgap10 (relation type not given)
  Arhgap10 -> Actg1/Actb
  Cbl ubiquitinates Met
  Met phosphorylates Gab1
  Gab1 -> Pik3r1 group (Pik3r1, Pik3r3, Pik3r2, Pik3ca, Pik3cd, Pik3cb); Crkl/Crk
  Pik3r1 group -> Cdc42/101711269 [CDC42]
  Cdc42/101711269 [CDC42] -> Wasl
  Wasl -> Actr2 group (Actr2, Actr3b, Actr3, Arpc5, Arpc5l, Arpc3, Arpc1a, Arpc1b, Arpc2)
  Actr2 group -> Actg1/Actb
  Crkl/Crk -> Dock1
  Dock1 -> Rac1
  Rac1 -> Wasf1/Wasf2
  Wasf1/Wasf2 -> Actr2 group
  Src -> Cttn/Hcls1; Ptk2
  Cttn/Hcls1 -> Dnm1/Dnm3/Dnm2
  Ptk2 -> Bcar1
  Bcar1 phosphorylates Pxn
  Pxn -> Actg1/Actb
  Fn1 -> Itga5/Itgb1
  Itga5/Itgb1 -> Ilk
  Ilk phosphorylates Pxn
  Arhgef26 -> Rhog
  Rhog -> Elmo1/Elmo2/Elmo3
  Elmo1/Elmo2/Elmo3 -> Dock1
  Rhoa -> Actg1/Actb
  Vcl -> Actg1/Actb

Genes:
  Pik3ca (101711934): phosphatidylinositol-4,5-bisphosphate 3-kinase catalytic subunit alpha [K00922; EC 2.7.1.153]
  Pik3cd (101712941): phosphatidylinositol-4,5-bisphosphate 3-kinase catalytic subunit delta [K00922; EC 2.7.1.153]
  Pik3cb (101715249): phosphatidylinositol-4,5-bisphosphate 3-kinase catalytic subunit beta [K00922; EC 2.7.1.153]
  Dnm1 (101699561): dynamin 1 [K01528; EC 3.6.5.5]
  Dnm3 (101700676): dynamin 3 [K01528; EC 3.6.5.5]
  Ctnnb1 (101720578): catenin beta 1 [K02105]
  Pik3r1 (101703691): phosphoinositide-3-kinase regulatory subunit 1 [K02649]
  Pik3r3 (101717096): phosphatidylinositol 3-kinase regulatory subunit gamma [K02649]
  Pik3r2 (101718815): phosphoinositide-3-kinase regulatory subunit 2 [K02649]
  Rac1 (101706434): ras-related C3 botulinum toxin substrate 1 (rho family, small GTP binding protein Rac1) [K04392]
  Cdc42 (101701374): cell division cycle 42 [K04393]
  101711269: cell division control protein 42 homolog [K04393]
  Crkl (101705695): CRK like proto-oncogene, adaptor protein [K04438]
  Crk (101717585): CRK proto-oncogene, adaptor protein [K04438]
  Rhoa (101710109): ras homolog family member A [K04513]
  Clta (101707717): clathrin light chain A [K04644]
  Cltb (101713269): clathrin light chain B [K04645]
  Cltcl1 (101708690): clathrin heavy chain like 1 [K04646]
  Cltc (101720552): clathrin heavy chain [K04646]
  Cbl (101710004): Cbl proto-oncogene [K04707; EC 2.3.2.27]
  Met (101725772): MET proto-oncogene, receptor tyrosine kinase [K05099; EC 2.7.10.1]
  Cdh1 (101719565): cadherin 1 [K05689]
  Ctnna2 (101714477): catenin alpha 2 [K05691]
  Ctnna1 (101715878): catenin alpha 1 [K05691]
  Ctnna3 (101724879): catenin alpha 3 [K05691]
  Actg1 (101702483): actin gamma 1 [K05692]
  Actb (101717255): actin beta [K05692]
  Vcl (101718198): vinculin [K05700]
  Src (101703827): SRC proto-oncogene, non-receptor tyrosine kinase [K05704; EC 2.7.10.2]
  Fn1 (101718570): fibronectin 1 [K05717]
  Itgb1 (101711253): integrin subunit beta 1 [K05719]
  Ptk2 (101711587): protein tyrosine kinase 2 [K05725; EC 2.7.10.2]
  Bcar1 (101709701): BCAR1, Cas family scaffolding protein [K05726]
  Wasf2 (101701848): WAS protein family member 2 [K05748]
  Wasf1 (101705685): WAS protein family member 1 [K05753]
  Arpc5 (101715533): actin related protein 2/3 complex subunit 5 [K05754]
  Arpc5l (101716608): actin related protein 2/3 complex subunit 5 like [K05754]
  Arpc3 (101719916): actin related protein 2/3 complex subunit 3 [K05756]
  Arpc1a (101724607): actin related protein 2/3 complex subunit 1A [K05757]
  Arpc1b (101725609): actin related protein 2/3 complex subunit 1B [K05757]
  Arpc2 (101711880): actin related protein 2/3 complex subunit 2 [K05758]
  Pxn (101701226): paxillin [K05760]
  Cttn (101705176): cortactin [K06106]
  Hcls1 (101723153): hematopoietic cell-specific Lyn substrate 1 [K06106]
  Ilk (101706216): integrin linked kinase [K06272; EC 2.7.11.1]
  Cav1 (101726366): caveolin 1 [K06278]
  Shc1 (101717434): SHC adaptor protein 1 [K06279]
  Itga5 (101714885): integrin subunit alpha 5 [K06484]
  Rhog (101706823): ras homolog family member G [K07863]
  Gab1 (101721604): GRB2 associated binding protein 1 [K09593]
  Elmo1 (101716556): engulfment and cell motility protein 1 [K12366]
  Cav2 (101696479): caveolin 2 [K12958]
  Cav3 (101716522): caveolin 3 [K12959]
  Dock1 (101718612): dedicator of cytokinesis 1 [K13708]
  Mad2l2 (101721329): MAD2 mitotic arrest deficient-like 2 (yeast) [K13728]
  Arhgap10 (101714770): rho GTPase-activating protein 10 [K13736]
  Septin1 (101704492): septin 1 [K13737]
  101700626: CD2-associated protein [K13738]
  Cd2ap (101713086): CD2 associated protein [K13738]
  Arhgef26 (101713494): Rho guanine nucleotide exchange factor 26 [K13744]
  Septin3 (101698342): septin 3 [K16938]
  Septin12 (101699183): septin 12 [K16938]
  Septin9 (101724382): septin 9 [K16938]
  Septin6 (101699359): septin 6 [K16939]
  Septin11 (101710427): septin 11 [K16939]
  Septin8 (101715391): septin 8 [K16939]
  Septin2 (101714157): septin 2 [K16942]
  Actr2 (101711414): ARP2 actin related protein 2 homolog [K17260]
  Shc2 (101723930): SHC adaptor protein 2 [K17447]
  Shc3 (101715363): SHC adaptor protein 3 [K17448]
  Shc4 (101717788): SHC adaptor protein 4 [K17449]
  Actr3b (101696570): ARP3 actin related protein 3 homolog B [K18584]
  Actr3 (101718942): ARP3 actin related protein 3 homolog [K18584]
  Elmo2 (101713990): engulfment and cell motility protein 2 [K18985]
  Elmo3 (101717268): engulfment and cell motility protein 3 [K19241]
  Dnm2 (101696596): dynamin 2 [K23484; EC 3.6.5.5]
  Wasl (101700594): Wiskott-Aldrich syndrome like [K23612]
